CDP-diacylglycerol biosynthesis in Acidithiobacillus ferrooxidans

Class: Phospholipid metabolism. Proteins placed by automatic annotation (unreviewed entries).

Sub-pathway: CDP-diacylglycerol from sn-glycerol 3-phosphate
Step 3 of 3: phosphatidate cytidylyltransferase (EC 2.7.7.41). Genes: A4H96_11410 (A0A179BAY2), DN052_01155 (A0A2W1K5E8)
  a 1,2-diacyl-sn-glycero-3-phosphate + CTP + H(+) = a CDP-1,2-diacyl-sn-glycerol + diphosphate [RHEA:16229]
